UDP-alpha-D-xylose biosynthesis in Rotaria magnacalcarata

Class: Nucleotide-sugar biosynthesis. Proteins placed by automatic annotation (unreviewed entries).

Sub-pathway: UDP-alpha-D-xylose from UDP-alpha-D-glucuronate
Step 1 of 1: UDP-glucuronate decarboxylase (EC 4.1.1.35). Genes: OVN521_LOCUS5104 (A0A816Y6F5), OVN521_LOCUS18698 (A0A819SGG0)
  UDP-alpha-D-glucuronate + H(+) = UDP-alpha-D-xylose + CO2 [RHEA:23916]
